D-alanine biosynthesis in Calidithermus roseus

Class: Amino-acid biosynthesis. Proteins placed by automatic annotation (unreviewed entries).

Sub-pathway: D-alanine from L-alanine
Step 1 of 1: alanine racemase (EC 5.1.1.1). Genes: alr1 (Mrose_02819, A0A399EIN2)
  L-alanine = D-alanine [RHEA:20249]
